Phytohormone action > signalling peptides > CRP (cysteine-rich-peptide) category > GASA/GAST-peptide activity
Quercus lobata, MapMan bin assignment (PLAZA 5.0)

Identifier: 11.10.2.1
Parent bin: Phytohormone action > signalling peptides > CRP (cysteine-rich-peptide) category
Child terms with annotated genes: Phytohormone action > signalling peptides > CRP (cysteine-rich-peptide) category > GASA/GAST-peptide activity > GASA-precursor polypeptide (18)

Phytohormone action > signalling peptides > CRP (cysteine-rich-peptide) category > GASA/GAST-peptide activity > GASA-precursor polypeptide (18):
- LOC115978358 (gibberellin-regulated protein 6-like)
- LOC115977984 (snakin-2-like)
- LOC115977790 (gibberellin-regulated protein 1-like)
- QL02p002621
- QL02p011528
- LOC115975403 (gibberellin-regulated protein 9-like)
- LOC115968715 (snakin-1)
- LOC115978298 (gibberellin-regulated protein 14-like)
- GASA6 (Gibberellin-regulated family protein)
- LOC115978097 (peamaclein)
- LOC115978305 (gibberellin-regulated protein 1-like)
- QL93p0100_0395
- LOC115964024 (snakin-2-like)
- QL02p057989
- LOC115978421 (snakin-2-like)
- LOC115977973 (gibberellin-regulated protein 1-like)
- LOC115974891 (gibberellin-regulated protein 1-like)
- QL02p077735
